Folate Metabolism in Azorhizobium doebereinerae UFLA1 100
Subsystem of EMBL GEMs Azorhizobium doebereinerae UFLA1 100, a genome-scale metabolic model of Azorhizobium doebereinerae UFLA1 100. It holds 17 reactions and 12 genes.
The model file names no subsystems; reactions are grouped by the subsystem or pathway that their identifiers have in BiGG, VMH, KEGG or MetaCyc, so a group may be only a fragment of its pathway.

- 2-Amino-4-hydroxy-6-(erythro-1,2,3-trihydroxypropyl)dihydropteridine triphosphate + 3 H2O → Dihydroneopterin + 2 H+ + 3 Phosphate in the cytosol. Alkaline phosphatase  Dihydroneopterin (EC 3.1.3.1), encoded by WP_084539998.1.
- Nicotinamide adenine dinucleotide phosphate - reduced + Folate → 7,8-Dihydrofolate + Nicotinamide adenine dinucleotide phosphate in the cytosol. Folate reductase (EC 1.5.1.3), encoded by WP_029003489.1.
- Glycolaldehyde + H2O + Nicotinamide adenine dinucleotide → Glycolate + 2 H+ + Nicotinamide adenine dinucleotide - reduced in the cytosol. Glycolaldehyde dehydrogenase (EC 1.2.1.21), encoded by WP_084539906.1.
- ATP + 2 Amino 4 hydroxy 6 hydroxymethyl 7 8 dihydropteridine → AMP + H+ + 2 Amino 4 hydroxy 6 hydroxymethyl 7 8 dihydropteridine diphosphate in the cytosol. 2-amino-4-hydroxy-6-hydroxymethyldihydropteridine diphosphokinase, no gene assigned.
- 4-Aminobenzoate + 2 Amino 4 hydroxy 6 hydroxymethyl 7 8 dihydropteridine diphosphate → Dihydropteroate + Diphosphate in the cytosol. Dihydropteroate synthase (EC 2.5.1.15), encoded by WP_084539647.1.
- 5,10-Methylenetetrahydrofolate + Nicotinamide adenine dinucleotide phosphate ⇌ 5,10-Methenyltetrahydrofolate + Nicotinamide adenine dinucleotide phosphate - reduced in the cytosol. Methylenetetrahydrofolate dehydrogenase (NADP) (EC 1.5.1.5), encoded by WP_029002353.1.
- H2O + 5,10-Methenyltetrahydrofolate ⇌ 10-Formyltetrahydrofolate + H+ in the cytosol. Methenyltetrahydrofolate cyclohydrolase (EC 3.5.4.9), encoded by WP_029002353.1 or WP_029005996.1.
- 10-Formyltetrahydrofolate + H2O → Formate + H+ + 5,6,7,8-Tetrahydrofolate in the cytosol. Formyltetrahydrofolate deformylase (EC 3.5.1.10), encoded by WP_029002816.1.
- ATP + Formate + 5,6,7,8-Tetrahydrofolate → 10-Formyltetrahydrofolate + ADP + Phosphate in the cytosol. Formate-tetrahydrofolate ligase (EC 6.3.4.3), encoded by WP_029005996.1.
- H2O + 5,10-Methenyltetrahydrofolate → 5-Formyltetrahydrofolate + H+ in the cytosol. Tetrahydrofolate aminomethyltransferase (EC 2.1.2.10), encoded by WP_029003192.1.
- 5-Formyltetrahydrofolate + H+ → H2O + 5,10-Methenyltetrahydrofolate in the cytosol. Aminomethyltransferase (EC 2.1.2.10), encoded by WP_051356770.1.
- 5-Formyltetrahydrofolate + ATP → ADP + 5,10-Methenyltetrahydrofolate + Phosphate in the cytosol. 5 formethyltetrahydrofolate cyclo ligase (EC 6.3.3.2), encoded by WP_051356770.1.
- 5-Formyltetrahydrofolate + L-Glutamate + H+ → 5,6,7,8-Tetrahydrofolate + N-Formyl-L-glutamate in the cytosol. 5-Formyltetrahydrofolate (EC 2.1.2.5), no gene assigned.
- 5,10-Methylenetetrahydrofolate + Nicotinamide adenine dinucleotide → 5,10-Methenyltetrahydrofolate + Nicotinamide adenine dinucleotide - reduced in the cytosol. Methylenetetrahydrofolate dehydrogenase  NAD (EC 1.5.1.15), encoded by WP_029005255.1.
- 2 H+ + 5,10-Methylenetetrahydrofolate + Nicotinamide adenine dinucleotide - reduced → 5-Methyltetrahydrofolate + Nicotinamide adenine dinucleotide in the cytosol. 5,10-methylenetetrahydrofolate reductase (NADH) (EC 1.5.1.20), encoded by WP_035714227.1.
- H+ + 5,10-Methylenetetrahydrofolate + Nicotinamide adenine dinucleotide - reduced → 5-Methyltetrahydrofolate + Nicotinamide adenine dinucleotide in the cytosol. 5,10-methylenetetrahydrofolate reductase (NADH) (EC 1.5.1.20), encoded by WP_035714227.1.
- 2 H+ + 5,10-Methylenetetrahydrofolate + Nicotinamide adenine dinucleotide phosphate - reduced → 5-Methyltetrahydrofolate + Nicotinamide adenine dinucleotide phosphate in the cytosol. 5 10 methylenetetrahydrofolatereductase  NADPH (EC 1.5.1.20), encoded by WP_051357453.1.

Genes: WP_084539998.1, WP_084539647.1, WP_029003489.1, WP_051356770.1, WP_029002816.1, WP_029005996.1, WP_084539906.1, WP_029002353.1, WP_029005255.1, WP_035714227.1, WP_051357453.1, WP_029003192.1